Slc10a7
Organism: Rattus norvegicus (translated from human by orthology)
Identifier: Q5PT50
Protein name: Sodium/bile acid cotransporter 7

Regulation collected from pathway and interaction resources:
A0A0G2JSI8 regulates transcription of Slc10a7 [HTRIdb; PMID 20610535]
Foxp3 regulates transcription of Slc10a7 [HTRIdb; PMID 20554955]